FAD biosynthesis in Prosthecochloris marina

Class: Cofactor biosynthesis. Proteins placed by automatic annotation (unreviewed entries).

Sub-pathway: FAD from FMN
Step 1 of 1: FAD synthase (EC 2.7.7.2); riboflavin kinase (EC 2.7.1.26). Genes: CR164_04790 (A0A317T6V8)
  FMN + ATP + H(+) = FAD + diphosphate [RHEA:17237]
  riboflavin + ATP = FMN + ADP + H(+) [RHEA:14357]
